TRNA-queuosine biosynthesis in Croceibacterium mercuriale

Class: tRNA modification. Proteins placed by automatic annotation (unreviewed entries).

Member: preQ1 synthase (EC 1.7.1.13). Genes: queF (PK98_08480, A0A0B2C357)
  7-aminomethyl-7-carbaguanine + 2 NADP(+) = 7-cyano-7-carbaguanine + 2 NADPH + 3 H(+) [RHEA:13409]
Member: tRNA-guanosine(34) preQ1 transglycosylase (EC 2.4.2.29). Genes: tgt (PK98_04960, A0A0B2BWX4)
  7-aminomethyl-7-carbaguanine + guanosine(34) in tRNA = 7-aminomethyl-7-carbaguanosine(34) in tRNA + guanine [RHEA:24104]
Member: S-adenosylmethionine:tRNA ribosyltransferase-isomerase (EC 2.4.99.17). Genes: queA (PK98_04985, A0A0B2BWD0)
  7-aminomethyl-7-carbaguanosine(34) in tRNA + S-adenosyl-L-methionine = epoxyqueuosine(34) in tRNA + adenine + L-methionine + 2 H(+) [RHEA:32155]
Member: epoxyqueuosine reductase (EC 1.17.99.6). Genes: queH (PK98_02625, A0A0B2BZ04)
  epoxyqueuosine(34) in tRNA + AH2 = queuosine(34) in tRNA + A + H2O [RHEA:32159]
